Organism: Dialister succinatiphilus YIT 11850. Proteins placed by automatic annotation (unreviewed entries).

Member: acyl phosphate:glycerol-3-phosphate acyltransferase (EC 2.3.1.275). Genes: plsY (HMPREF9453_01600, H1D1W2)
  an acyl phosphate + sn-glycerol 3-phosphate = a 1-acyl-sn-glycero-3-phosphate + phosphate [RHEA:34075]
Member: phosphate acyltransferase (EC 2.3.1.274). Genes: plsX (HMPREF9453_00317, H1CY79)
  a fatty acyl-[ACP] + phosphate = an acyl phosphate + holo-[ACP] [RHEA:42292]

Pathway: phospholipid metabolism (lipid metabolism) in Dialister succinatiphilus YIT 11850.
